Organism: Halotia branconii CENA392, genome GCF_029953635.1 (Cyanobacteriota); 2 of 7 orthologous groups of one pathway present.

- ThyA, Thymidylate synthase (COG0207; EC 2.1.1.45): QI031_RS07140 (WP_281484494.1, 497 aa)
  dUMP + (6R)-5,10-methylene-5,6,7,8-tetrahydrofolate = 7,8-dihydrofolate + dTMP
- Tmk, Thymidylate kinase (COG0125; EC 2.7.4.9): QI031_RS05305 (WP_281484164.1, 207 aa)
  dTMP + ATP = dTDP + ADP
Not found in this genome: NrdD (COG1328), Dcd (COG0717), Dut (COG0756), Dut2 (COG4508), ThyX (COG1351)

Pathway or system: Thymidylate biosynthesis.
